# Lipopolysaccharide biosynthesis - Dictyoglomus turgidum
KEGG pathway dtu00540
Organism: Dictyoglomus turgidum (Prokaryotes > Bacteria > Dictyoglomota > Dictyoglomus)
Derived from the reference map by orthology, which does not show that the pathway is active here.
Only part of this genome's gene assignments is listed here.
Class: Metabolism > Glycan biosynthesis and metabolism

Lipopolysaccharide (LPS) is the major component of the outer membrane of Gram-negative bacteria consisting of three domains: a hydrophobic anchor called lipid A, a non-repeating core oligosaccharide (OS) and a repetitive glycan polymer called O-antigen or O-polysaccharide (O-PS). The enzymes for the biosynthesis of lipid A are well conserved among Gram-negative bacterial species. The core OS connecting lipid A with O-antigen is divided into inner and outer parts. Five core types, K-12 and R1-R4, are identified in Escherichia coli, with the common inner part composed of Kdo (ketodeoxyoctulosonic acid) and Hep (heptose) residues and the outer part made of various sugar residues. O-antigen is the most variable part used for serotyping of pathogenic Escherichia coli, where about 170 types are known. All three domains are involved in toxicity, pathogenicity, antimicrobial resistance and other activities.

Reactions:
UDP-N-acetyl-alpha-D-glucosamine => UDP-3-O-(3-hydroxytetradecanoyl)-N-acetylglucosamine. (3R)-3-Hydroxytetradecanoyl-[acyl-carrier protein] + UDP-N-acetyl-alpha-D-glucosamine <=> Acyl-carrier protein + UDP-3-O-(3-hydroxytetradecanoyl)-N-acetylglucosamine (R04567, EC 2.3.1.129). Catalysed by UDP-N-acetylglucosamine acyltransferase: Dtur_0822.
UDP-3-O-(3-hydroxytetradecanoyl)-N-acetylglucosamine => UDP-3-O-(3-hydroxytetradecanoyl)-D-glucosamine. UDP-3-O-(3-hydroxytetradecanoyl)-N-acetylglucosamine + H2O <=> UDP-3-O-(3-hydroxytetradecanoyl)-D-glucosamine + Acetate (R04587, EC 3.5.1.108). Catalysed by UDP-3-O-[3-hydroxymyristoyl] N-acetylglucosamine deacetylase: Dtur_0820.
UDP-3-O-(3-hydroxytetradecanoyl)-D-glucosamine => UDP-2,3-bis(3-hydroxytetradecanoyl)glucosamine. UDP-3-O-(3-hydroxytetradecanoyl)-D-glucosamine + (3R)-3-Hydroxytetradecanoyl-[acyl-carrier protein] <=> UDP-2,3-bis(3-hydroxytetradecanoyl)glucosamine + Acyl-carrier protein (R04550, EC 2.3.1.191). Catalysed by UDP-3-O-[3-hydroxymyristoyl] glucosamine N-acyltransferase: Dtur_0819.
UDP-2,3-bis(3-hydroxytetradecanoyl)glucosamine + Lipid X => Lipid A disaccharide. UDP-2,3-bis(3-hydroxytetradecanoyl)glucosamine + Lipid X <=> UDP + Lipid A disaccharide (R04606, EC 2.4.1.182). Catalysed by lipid-A-disaccharide synthase: Dtur_0823.
